Organism: Carica papaya
Source: MapMan bin assignment (PLAZA 5.0)

Genes assigned to this bin (1):
- Cpa.g.sc114.43

MapMan bin: RNA processing > organelle machinery > post-transcriptional gene expression regulation > plastidial transcript stability factor (HCF152)
Identifier: 16.11.5.4
Parent bin: RNA processing > organelle machinery > post-transcriptional gene expression regulation
